# Coenzyme metabolism > iron-sulfur cluster assembly machinery

Organism: Acer truncatum
Source: MapMan bin assignment (PLAZA 5.0)

Coenzyme metabolism > iron-sulfur cluster assembly machinery > plastidial SUF system (19):
- Atru.chr1.411
- Atru.chr10.2206
- Atru.chr11.2160
- Atru.chr2.1733
- Atru.chr2.2010
- Atru.chr2.3884
- Atru.chr4.430
- Atru.chr4.541
- Atru.chr4.868
- Atru.chr5.1372
- Atru.chr5.945
- Atru.chr6.1754
- Atru.chr6.599
- Atru.chr6.614
- Atru.chr6.763
- Atru.chr7.1304
- Atru.chr7.837
- Atru.chr9.130
- Atru.chr9.2597

Coenzyme metabolism > iron-sulfur cluster assembly machinery > mitochondrial ISC system (19):
Atru.chr9.371, Atru.BG.165.p, Atru.chr8.1550, Atru.chr1.3473, Atru.chr4.937, Atru.chr6.3097, Atru.chr3.1085, Atru.chr9.1431, Atru.chr9.2485, Atru.chr7.1383, Atru.chr12.1003, Atru.chr10.2353, Atru.chr5.2403, Atru.chr8.1300, Atru.chr5.1607, Atru.chr12.1024, Atru.chr2.2420, Atru.chr7.2036, Atru.chr1.863

Coenzyme metabolism > iron-sulfur cluster assembly machinery > cytosolic CIA system (10):
Atru.chr1.2336, Atru.chr1.3524, Atru.chr12.1227, Atru.chr13.1275, Atru.chr3.1439, Atru.chr3.570, Atru.chr6.2490, Atru.chr7.1178, Atru.chr8.1546, Atru.chr9.2066

Coenzyme metabolism > iron-sulfur cluster assembly machinery > plastid-to-cytosol iron-sulfur cluster transfer (1):
Atru.chr1.612

Identifier: 7.11
Parent bin: Coenzyme metabolism
Child terms with annotated genes: Coenzyme metabolism > iron-sulfur cluster assembly machinery > plastidial SUF system (19); Coenzyme metabolism > iron-sulfur cluster assembly machinery > mitochondrial ISC system (19); Coenzyme metabolism > iron-sulfur cluster assembly machinery > cytosolic CIA system (10); Coenzyme metabolism > iron-sulfur cluster assembly machinery > plastid-to-cytosol iron-sulfur cluster transfer (1)
